# KEGG_SERINE/THREONINE-PROTEIN_KINASE_CTR1

Organism: Populus trichocarpa
Source: PlantGSEA

serine/threonine-protein kinase CTR1

Genes (1):
Potri.006G115800
